Organism: Medicago truncatula
Source: MapMan bin assignment (PLAZA 5.0)

Genes assigned to this bin (1):
- Medtr8g078370

MapMan bin: Solute transport > primary active transport > V-type ATPase complex > peripheral V1 subcomplex > subunit H
Identifier: 24.1.1.2.8
Parent bin: Solute transport > primary active transport > V-type ATPase complex > peripheral V1 subcomplex
